AMP biosynthesis via salvage pathway in Brettanomyces nanus

Class: Purine metabolism. Proteins placed by automatic annotation (unreviewed entries).

Sub-pathway: AMP from adenine
Step 1 of 1: adenine phosphoribosyltransferase (EC 2.4.2.7). Genes: APT1 (FOA43_002231, A0A875S6U0)
  AMP + diphosphate = 5-phospho-alpha-D-ribose 1-diphosphate + adenine [RHEA:16609]

Sub-pathway: AMP from adenosine
Step 1 of 1: adenosine kinase (EC 2.7.1.20). Genes: FOA43_003358 (A0A875S7R9)
  adenosine + ATP = AMP + ADP + H(+) [RHEA:20824]
